Organism: Luteimicrobium xylanilyticum. Proteins placed by automatic annotation (unreviewed entries).

Sub-pathway: acetyl-CoA from acetate
Step 1 of 2: acetate kinase (EC 2.7.2.1). Genes: ackA (KDY119_00887, A0A5P9Q7N7)
  acetate + ATP = acetyl phosphate + ADP [RHEA:11352]
Step 2 of 2: phosphate acetyltransferase (EC 2.3.1.8). Genes: KDY119_00888 (A0A5P9Q8D8)
  acetyl-CoA + phosphate = acetyl phosphate + CoA [RHEA:19521]

Pathway: acetyl-CoA biosynthesis (metabolic intermediate biosynthesis) in Luteimicrobium xylanilyticum.
